A KEGG organism pathway
Organism: Hyphobacterium sp. CCMP332 (Prokaryotes > Bacteria > Alphaproteobacteria > Hyphobacterium)
Projected from a reference pathway through KEGG orthologs, so not all of it need apply to this organism.

Reactions
* Cyclohexane-1-carboxylate => trans-4-Hydroxycyclohexanecarboxylate. Cyclohexane-1-carboxylate + 2 Reduced ferredoxin + Oxygen + 2 H+ <=> trans-4-Hydroxycyclohexanecarboxylate + 2 Oxidized ferredoxin + H2O (R13327, EC 1.14.15.40). Catalysed by 3-phenylpropionate/trans-cinnamate dioxygenase ferredoxin reductase component: HXX25_09485; ferredoxin, 2Fe-2S: HXX25_12670.
* 3-Carboxy-cis,cis-muconate => 2-Carboxy-2,5-dihydro-5-oxofuran-2-acetate. 2-Carboxy-2,5-dihydro-5-oxofuran-2-acetate <=> 3-Carboxy-cis,cis-muconate (R03307, EC 5.5.1.2). Catalysed by 3-carboxy-cis,cis-muconate cycloisomerase: HXX25_10170.
* 3-Hydroxypimeloyl-CoA => 3-Oxopimeloyl-CoA. 3-Hydroxypimeloyl-CoA + NAD+ <=> 3-Oxopimeloyl-CoA + NADH + H+ (R05305, EC 1.1.1.35). Catalysed by 3-hydroxyacyl-CoA dehydrogenase / enoyl-CoA hydratase / 3-hydroxybutyryl-CoA epimerase: HXX25_08520; 3-hydroxyacyl-CoA dehydrogenase: HXX25_04845.
* Glutaryl-CoA => Crotonoyl-CoA. Glutaryl-CoA + Electron-transferring flavoprotein <=> Crotonoyl-CoA + Reduced electron-transferring flavoprotein + CO2 (R02488, EC 1.3.8.6). Catalysed by glutaryl-CoA dehydrogenase: HXX25_09925.
* Crotonoyl-CoA => (S)-3-Hydroxybutanoyl-CoA. (S)-3-Hydroxybutanoyl-CoA <=> Crotonoyl-CoA + H2O (R03026, EC 4.2.1.17). Catalysed by enoyl-CoA hydratase: HXX25_11035; 3-hydroxyacyl-CoA dehydrogenase / enoyl-CoA hydratase / 3-hydroxybutyryl-CoA epimerase: HXX25_08520.
* Acetoacetyl-CoA => Acetyl-CoA. 2 Acetyl-CoA <=> CoA + Acetoacetyl-CoA (R00238, EC 2.3.1.9). Catalysed by acetyl-CoA C-acetyltransferase: HXX25_01435, HXX25_02065, HXX25_08525.

This pathway is Benzoate degradation - Hyphobacterium sp. CCMP332.
KEGG pathway hyt00362
Class: Metabolism > Xenobiotics biodegradation and metabolism
